Complement and coagulation cascades - Ochotona princeps (American pika)
KEGG pathway opi04610
Organism: Ochotona princeps (American pika) (Eukaryotes > Animals > Mammals > Lagomorpha)
Projected from a reference pathway through KEGG orthologs, so not all of it need apply to this organism.
Class: Organismal Systems > Immune system

Interactions and regulation (reference wiring, genes placed by orthology):
F7 activates Coagulation factor VIIa.
C3 activates Complement C3(H2O).
The complex of Complement C3(H2O) + 101525706 [CFD] activates Complement C3(H2O)/Complement factor Bb.
Complement C3(H2O)/Complement factor Bb activates C3.
C3 activates Complement component 3b.
SERPINC1/SERPINA5 inhibits Coagulation factor IXa.
The complex of Coagulation factor IXa + Coagulation factor VIIIa activates F10.
F10 activates Coagulation factor Xa.
The complex of VWF + F8 activates Coagulation factor VIIIa.
SERPINC1/SERPING1 inhibits Coagulation factor XIa, Coagulation factor XIIa and Plasma kallikrein.
Coagulation factor XIIa activates F11 and KLKB1.
F11 activates Coagulation factor XIa.
Coagulation factor XIa activates F9.
F9 activates Coagulation factor IXa.
KLKB1 activates Plasma kallikrein.
Plasma kallikrein activates F12 and KNG1.
F12 activates Coagulation factor XIIa.
KNG1 activates Bradykinin.
Bradykinin activates BDKRB1/BDKRB2.
SERPING1 inhibits C1QA group (C1QA, C1QB, C1QC, C1R, C1S) and the complex of MBL2/101522295 [MBL] + MASP1/MASP2.
C1QA group activates C4A and C2.
C4A activates Complement component 4b/Complement component 2a.
Complement component 4b/Complement component 2a activates C3.
C3 activates C3a anaphylatoxin.
C3a anaphylatoxin activates C3AR1.
C2 activates Complement component 4b/Complement component 2a.
The complex of MBL2/101522295 [MBL] + MASP1/MASP2 activates C4A and C2.
101525706 [CFD] activates the complex of Complement C3(H2O) + CFB.
TFPI inhibits Coagulation factor VIIa and Coagulation factor Xa.
The complex of F3 + Coagulation factor VIIa activates F10.
The complex of Coagulation factor Xa + Coagulation factor Va activates F2.
F2 activates Thrombin.
Thrombin activates FGA/FGB/FGG, F13A1/F13B, F2R, F2RL3, CPB2, C3 and C5.
C5 activates Complement component 5b and C5a anaphylatoxin.
C5a anaphylatoxin activates C5AR1.
F13A1/F13B activates Coagulation factor XIIIa.
CPB2 inhibits Plasmin.
Plasmin activates C3 and C5.
FGA/FGB/FGG activates Fibrin.
F5 activates Coagulation factor Va.
SERPINA5 inhibits APC.
APC inhibits SERPINE1 group (SERPINE1, SERPINB2, SERPINA5, SERPINE2).
APC activates F2R.
SERPINE1 group inhibits PLAT and PLAU.
PLAU activates PLAUR.
The complex of Complement component 3b + 101525706 [CFD] activates Complement component 3b/Complement factor Bb.
Complement component 3b/Complement factor Bb activates C3.
101525706 [CFD] activates the complex of Complement component 3b + CFB.
CFHR5 inhibits CFH.
SERPINC1/SERPINA5 inhibits Coagulation factor Xa.
The complex of Thrombin + THBD + PROCR activates PROC.
PROC activates APC.
The complex of APC + PROS1 inhibits Coagulation factor Va and Coagulation factor VIIIa.
A2M inhibits PLAU.
SERPING1/101530529 [SERPINA1] inhibits PLAU.
The complex of C4BPA group (C4BPA, CD46, 101535731 [CD46], 101535967 [CD46]) + CFI activates Complement component 4b.
Complement component 4b/Complement component 2a/Complement component 3b activates C5.
Complement component 3b/Complement factor Bb activates C5.
The complex of CFI + CFH group (CFH, CR1, CD46, 101535731 [CD46], 101535967 [CD46]) activates Complement component 3b.
Complement component 3b activates VSIG4 and CR1.
SERPINC1 group (SERPINC1, SERPINA5, SERPIND1, SERPINE2) inhibits Thrombin.
A2M inhibits Thrombin.
A2M inhibits Plasmin.
SERPINF2 group (SERPINF2, SERPINE2, SERPING1, 101530529 [SERPINA1]) inhibits Plasmin.
The complex of CFI + CR1 activates Complement iC3b.
Complement iC3b activates VSIG4, CR1, CR2, ITGAM/ITGB2 and ITGB2/101523366 [ITGAX].
Complement component 3d activates CR2.
CLU inhibits Complement component 5b.
VTN inhibits the complex of C6 group (C6, C7, C8A, C8B, C8G, C9) + Complement component 5b.

Genes:
CPB2 (101536220): carboxypeptidase B2 isoform X1 [K01300; EC 3.4.17.20]
F2 (101528466): prothrombin isoform X1 [K01313; EC 3.4.21.5]
F10 (101524210): coagulation factor X [K01314; EC 3.4.21.6]
F7 (101527605): coagulation factor VII [K01320; EC 3.4.21.21]
F9 (101527566): coagulation factor IX [K01321; EC 3.4.21.22]
F11 (101523581): coagulation factor XI [K01323; EC 3.4.21.27]
KLKB1 (101523823): plasma kallikrein [K01324; EC 3.4.21.34]
F12 (101523368): coagulation factor XII isoform X1 [K01328; EC 3.4.21.38]
C1R (101532973): complement C1r subcomponent [K01330; EC 3.4.21.41]
C1S (101519319): complement C1s subcomponent [K01331; EC 3.4.21.42]
C2 (101519169): complement C2 [K01332; EC 3.4.21.43]
CFI (101528177): complement factor I isoform X2 [K01333; EC 3.4.21.45]
101525706: complement factor D [K01334; EC 3.4.21.46]
CFB (101536636): complement factor B isoform X2 [K01335; EC 3.4.21.47]
PLAT (101525458): tissue-type plasminogen activator [K01343; EC 3.4.21.68]
PROC (101533830): vitamin K-dependent protein C [K01344; EC 3.4.21.69]
PLAU (101520813): urokinase-type plasminogen activator [K01348; EC 3.4.21.73]
KNG1 (101534400): LOW QUALITY PROTEIN: kininogen-1 [K03898]
F8 (101517120): coagulation factor VIII [K03899]
VWF (101530065): von Willebrand factor [K03900]
F3 (101520082): coagulation factor III (tissue factor) [K03901]
F5 (101532302): coagulation factor V (labile factor) [K03902]
FGA (101524839): fibrinogen alpha chain [K03903]
FGB (101524446): fibrinogen beta chain isoform X1 [K03904]
FGG (101526773): fibrinogen gamma chain [K03905]
F13B (101532743): coagulation factor XIII B polypeptide [K03906]
THBD (101516184): thrombomodulin [K03907]
PROS1 (101528267): vitamin K-dependent protein S [K03908]
TFPI (101534178): tissue factor pathway inhibitor [K03909]
A2M (101517212): alpha-2-macroglobulin [K03910]
SERPINC1 (101526763): antithrombin-III isoform X1 [K03911]
SERPIND1 (101536525): heparin cofactor 2 [K03912]
SERPINA5 (101530282): plasma serine protease inhibitor isoform X1 [K03913]
F2R (101527899): proteinase-activated receptor 1 [K03914]
BDKRB1 (101522951): B1 bradykinin receptor [K03915]
BDKRB2 (101529531): B2 bradykinin receptor [K03916]
F13A1 (101520301): coagulation factor XIII A chain [K03917; EC 2.3.2.13]
SERPINE1 (101527810): plasminogen activator inhibitor 1 isoform X3 [K03982]
SERPINF2 (101529074): alpha-2-antiplasmin isoform X1 [K03983]
101530529: alpha-1-antiproteinase F [K03984]
PLAUR (101524999): plasminogen activator, urokinase receptor [K03985]
C1QA (101516603): complement C1q subcomponent subunit A [K03986]
C1QB (101516369): complement C1q subcomponent subunit B [K03987]
C1QC (118758587): complement C1q subcomponent subunit C [K03988]
C4A (101518028): complement C4-A isoform X2 [K03989]
C3 (101524590): complement C3 [K03990]
101522295: mannose-binding protein A-like isoform X1 [K03991]
MBL2 (101531172): LOW QUALITY PROTEIN: mannose-binding protein C [K03991]
MASP1 (101532013): mannan-binding lectin serine protease 1 [K03992; EC 3.4.21.-]
MASP2 (101525865): mannan-binding lectin serine protease 2 [K03993; EC 3.4.21.104]
C5 (101517435): complement C5 [K03994]
C6 (101522789): complement component C6 [K03995]
C7 (101522297): complement component C7 [K03996]
C8A (101530038): complement component C8 alpha chain [K03997]
C8B (101530295): complement component C8 beta chain [K03998]
C8G (101529562): complement component C8 gamma chain [K03999]
C9 (101521549): complement component C9 isoform X1 [K04000]
SERPING1 (101526562): plasma protease C1 inhibitor [K04001]
C4BPA (101527865): complement component 4 binding protein alpha [K04002]
CFH (101518037): complement factor H [K04004]
CD55 (101527614): complement decay-accelerating factor [K04006]
CD46 (101526861): membrane cofactor protein [K04007]
101535731: membrane cofactor protein-like [K04007]
101535967: membrane cofactor protein-like [K04007]
C3AR1 (101522255): C3a anaphylatoxin chemotactic receptor [K04009]
C5AR1 (101519644): C5a anaphylatoxin chemotactic receptor 1 [K04010]
CR1 (101527358): LOW QUALITY PROTEIN: complement receptor type 1 [K04011]
CR2 (101528116): LOW QUALITY PROTEIN: complement receptor type 2 [K04012]
F2RL3 (101532725): proteinase-activated receptor 4 [K04236]
VTN (105942284): vitronectin [K06251]
ITGAM (101523123): integrin alpha-M [K06461]
101523366: integrin alpha X [K06462]
ITGB2 (101518820): integrin beta-2 [K06464]
PROCR (101529363): protein C receptor, endothelial (EPCR) [K06557]
SERPINE2 (101527762): glia-derived nexin isoform X1 [K16643]
CLU (101526863): clusterin [K17252]
SERPINB2 (101522778): plasminogen activator inhibitor 2 [K19821]
VSIG4 (101521828): V-set and immunoglobulin domain-containing protein 4 [K19822]
CFHR5 (101532990): complement factor H-related protein 5 [K23817]
ADTRP (101528195): androgen-dependent TFPI-regulating protein [K29010]
